Divinyl ether biosynthesis II (13-LOX)

Organism: Asparagus officinalis
Source: Plant Reactome R-AOF-1119566; GO: ether biosynthetic process (GO:1901503)

Inferred computationally, by protein orthology, from the curated rice pathway; names of forms and residue numbers follow that pathway's proteins.

Parent pathway: Secondary metabolism

Steps:

(1) Lipoxygenase
Inputs: LINA + O2
Outputs: 13-HPOD
Takes place in: cytosol
Where:
  LINA = linoleic acid
  13-HPOD = 13(S)-HPODE